Organism: Bifidobacterium lemurum. Proteins placed by automatic annotation (unreviewed entries).

Sub-pathway: XMP from xanthine
Step 1 of 1: xanthine phosphoribosyltransferase (EC 2.4.2.22). Genes: xpt (BLEM_1922, A0A261FMP1)
  XMP + diphosphate = xanthine + 5-phospho-alpha-D-ribose 1-diphosphate [RHEA:10800]

Pathway: XMP biosynthesis via salvage pathway (purine metabolism) in Bifidobacterium lemurum.
